L-lysine biosynthesis via AAA pathway in Catalinimonas alkaloidigena

Class: Amino-acid biosynthesis. Proteins placed by automatic annotation (unreviewed entries).

Sub-pathway: L-lysine from L-alpha-aminoadipate (fungal route)
Step 3 of 3: saccharopine dehydrogenase (NAD(+), L-lysine-forming) (EC 1.5.1.7). Genes: SAMN05421823_103162 (A0A1G9DKG2)
  L-saccharopine + NAD(+) + H2O = L-lysine + 2-oxoglutarate + NADH + H(+) [RHEA:12440]
